A KEGG organism pathway
Organism: Liquorilactobacillus nagelii (Prokaryotes > Bacteria > Bacilli > Liquorilactobacillus)
The steps and any description are KEGG's general ones. This genome's genes are matched to them by orthology.

Genes:
  BSQ50_04250: endonuclease III [K10773; EC 3.2.2.-, 4.2.99.18]
  BSQ50_02690: uracil-DNA glycosylase [K03648; EC 3.2.2.27]
  BSQ50_03420: 3-methyladenine DNA glycosylase [K03652; EC 3.2.2.21]
  BSQ50_07510: DNA-formamidopyrimidine glycosylase [K10563; EC 3.2.2.23, 4.2.99.18]
  BSQ50_10290: hypothetical protein [K01247; EC 3.2.2.21]
  BSQ50_10365: 3-methyladenine DNA glycosylase [K01246; EC 3.2.2.20]
  BSQ50_07875: exodeoxyribonuclease III [K01142; EC 3.1.11.2]
  BSQ50_06440: deoxyribonuclease IV [K01151; EC 3.1.21.2]
  BSQ50_07515: DNA polymerase I [K02335; EC 2.7.7.7]
  BSQ50_07365: single-stranded-DNA-specific exonuclease RecJ [K07462; EC 3.1.-.-]
  ligA (BSQ50_01540): DNA ligase (NAD(+)) LigA [K01972; EC 6.5.1.2]

Name of this pathway: Base excision repair - Liquorilactobacillus nagelii
KEGG pathway lng03410
Class: Genetic Information Processing > Replication and repair

Base excision repair (BER) is the predominant DNA damage repair pathway for the processing of small base lesions, derived from oxidation and alkylation damages. BER is normally defined as DNA repair initiated by lesion-specific DNA glycosylases and completed by either of the two sub-pathways: short-patch BER where only one nucleotide is replaced and long-patch BER where 2-13 nucleotides are replaced. Each sub-pathway of BER relies on the formation of protein complexes that assemble at the site of the DNA lesion and facilitate repair in a coordinated fashion. This process of complex formation appears to provide an increase in specificity and efficiency to the BER pathway, thereby facilitating the maintenance of genome integrity by preventing the accumulation of highly toxic repair intermediates.
